Coenzyme metabolism > tetrahydrofolate metabolism > tetrahydrofolate (THF) interconversions > 5,10-methenyl-THF synthetase
Selaginella moellendorffii, MapMan bin assignment (PLAZA 5.0)

Identifier: 7.5.7.3
Parent bin: Coenzyme metabolism > tetrahydrofolate metabolism > tetrahydrofolate (THF) interconversions

Genes assigned to this bin (4):
- SMO063G0001
- SMO137G0185
- SMO182G0010
- SMO340G0128
